Pathway: Motor proteins - Acropora muricata (staghorn coral)
KEGG pathway amua04814
Organism: Acropora muricata (staghorn coral) (Eukaryotes > Animals > other Eumetazoa > Cnidarians)
The steps and any description are KEGG's general ones. This genome's genes are matched to them by orthology.
Only part of this genome's gene assignments is listed here.
Class: Cellular Processes > Cell motility

Genes:
* 136910788: tubulin alpha-1D chain-like [K07374]
* 136924837: myosin VI [K10358]
* 136919112: myosin VIIa [K10359]
* 136910846: myosin XVIII [K10362]
* 136925912: F-actin-capping protein subunit beta [K10365]
* 136892429: tubulin gamma [K10389]
* 136930396: kinesin family member 1 [K10392]
* 136916175: kinesin family member 3A [K10394]
* 136918128: kinesin family member 4 [K10395]
* 136921184: kinesin family member 18A [K10401]
* 136896173: kinesin light chain [K10407]
* 136902366: dynein axonemal light chain 1 [K10411]
* 136898225: dynein cytoplasmic 1 heavy chain [K10413]
* 136892216: dynein cytoplasmic 1 intermediate chain [K10415]
* 136927565: dynein light chain roadblock-type [K10419]
* 136926673: dynein light chain Tctex-type 1/3 [K10420]
* 136920556: dynactin 5 [K10427]
* 136914685: centractin [K16575]
* 136923890: kinesin family member 13 [K17914]
* 136930826: kinesin family member 14 [K17915]
* 136925041: kinesin family member 25 [K18627]
* 136928183: kinesin family member 21 [K24185]
* 136929023: kinesin family member 27 [K24186]
* 136898748: dynein axonemal intermediate chain 4 [K24723]
* 136899201: dynein light chain Tctex-type 5 [K25421]
* 136920774: kinesin family member 19 [K26157]
